Organism: Micromonospora echinospora. Proteins placed by automatic annotation (unreviewed entries).

Sub-pathway: (S)-malate from fumarate
Step 1 of 1: fumarate hydratase (EC 4.2.1.2). Genes: fumC (GA0070618_2542, A0A1C4WV29)
  (S)-malate = fumarate + H2O [RHEA:12460]

Sub-pathway: isocitrate from oxaloacetate
Step 1 of 2: citrate synthase (unknown stereospecificity) (EC 2.3.3.16); citrate (Si)-synthase (EC 2.3.3.1). Genes: GA0070618_6178 (A0A1C5A2F4)
  oxaloacetate + acetyl-CoA + H2O = citrate + CoA + H(+) [RHEA:16845]
Step 2 of 2: aconitate hydratase (EC 4.2.1.3). Genes: GA0070618_4113 (A0A1C4YLB6)
  citrate = D-threo-isocitrate [RHEA:10336]

Sub-pathway: succinyl-CoA from 2-oxoglutarate (dehydrogenase route)
Step 1 of 1: dihydrolipoyllysine-residue succinyltransferase (EC 2.3.1.61); oxoglutarate dehydrogenase (succinyl-transferring) (EC 1.2.4.2). Genes: GA0070618_3124 (A0A1C4XK01)
  N(6)-[(R)-dihydrolipoyl]-L-lysyl-[protein] + succinyl-CoA = N(6)-[(R)-S(8)-succinyldihydrolipoyl]-L-lysyl-[protein] + CoA [RHEA:15213]
  N(6)-[(R)-lipoyl]-L-lysyl-[protein] + 2-oxoglutarate + H(+) = N(6)-[(R)-S(8)-succinyldihydrolipoyl]-L-lysyl-[protein] + CO2 [RHEA:12188]

Sub-pathway: succinate from succinyl-CoA (ligase route)
Step 1 of 1: succinate--CoA ligase (ADP-forming) (EC 6.2.1.5); succinate--CoA ligase (GDP-forming) (EC 6.2.1.4). Genes: sucC (GA0070618_2965, A0A1C4XDI1), sucD (GA0070618_2966, A0A1C4XDJ7)
  succinate + ATP + CoA = succinyl-CoA + ADP + phosphate [RHEA:17661]
  GTP + succinate + CoA = succinyl-CoA + GDP + phosphate [RHEA:22120]

Not placed at a step:
Other members. Genes: GA0070618_1491 (A0A1C4VR87)

Pathway: tricarboxylic acid cycle (carbohydrate metabolism) in Micromonospora echinospora.
